MapMan bin: RNA processing > messenger ribonucleoparticle (mRNP) export > TREX/THO mRNP trafficking complex > THO subcomplex > component THOC6
Species: Oryza alta
Database: MapMan bin assignment (PLAZA 5.0)
Identifier: 16.10.1.1.5
Parent bin: RNA processing > messenger ribonucleoparticle (mRNP) export > TREX/THO mRNP trafficking complex > THO subcomplex

Genes assigned to this bin (2):
- GWHGAZTO050992
- GWHGAZTO097435
